EMBL GEMs Silvibacterium bohemicum S15: Transport, extracellular
Organism: Silvibacterium bohemicum S15
36 reactions and 19 genes.
The model file names no subsystems; reactions are grouped by the subsystem or pathway that their identifiers have in BiGG, VMH, KEGG or MetaCyc, so a group may be only a fragment of its pathway.

1. Acetaldehyde reversible transport (ACALDt)
   Acetaldehyde [extracellular space] <-> Acetaldehyde [cytosol]
   Genes: none (spontaneous)

2. N-acetyl-D-mannosamine transport via PTS (ACMANApts)
   Phosphoenolpyruvate [cytosol] + N-Acetyl-D-mannosamine [extracellular space] -> N-Acetyl-D-mannosamine 6-phosphate [cytosol] + Pyruvate [cytosol]

3. Pyruvate transport in via proton symport (PYRt2)
   H+ [extracellular space] + Pyruvate [extracellular space] <-> H+ [cytosol] + Pyruvate [cytosol]
   Genes: WP_050057685.1

4. L arganine reversible transport via proton symport (ARGt2r)
   L-Arginine [extracellular space] + H+ [extracellular space] -> L-Arginine [cytosol] + H+ [cytosol]
   Genes: WP_050059918.1

5. ARGtiDF (ARGt5r)
   L-Arginine [extracellular space] <-> L-Arginine [cytosol]
   Genes: WP_082125563.1

6. Benzoate transport (diffusion) (BZt)
   Benzoate [extracellular space] <-> Benzoate [cytosol]
   Genes: none (spontaneous)

7. CO2 transporter via diffusion (CO2t)
   CO2 [extracellular space] <-> CO2 [cytosol]
   Genes: none (spontaneous)

8. Deoxycytidine transport in via proton symport (DCYTt2)
   Deoxycytidine [extracellular space] + H+ [extracellular space] -> Deoxycytidine [cytosol] + H+ [cytosol]
   Genes: WP_050060042.1

9. D lactate transport via proton symport (D_LACt2)
   H+ [extracellular space] + D-Lactate [extracellular space] <-> H+ [cytosol] + D-Lactate [cytosol]

10. Deoxyribose transport via ABC system (DRIBabc)
   ATP [cytosol] + H2O [cytosol] + Deoxyribose [extracellular space] -> ADP [cytosol] + H+ [cytosol] + Phosphate [cytosol] + Deoxyribose [cytosol]

11. L-fucose transport via proton symport (FUCt)
   L-Fucose [extracellular space] + H+ [extracellular space] <-> L-Fucose [cytosol] + H+ [cytosol]
   Genes: WP_050062443.1

12. D-glucose transport in via proton symport (GLCt2)
   D-Glucose [extracellular space] + H+ [extracellular space] -> D-Glucose [cytosol] + H+ [cytosol]
   Genes: WP_050061000.1 or WP_082125354.1

13. Glyceraldehyde facilitated diffusion (GLYALDt)
   D-Glyceraldehyde [extracellular space] <-> D-Glyceraldehyde [cytosol]
   Genes: WP_050062294.1

14. Glycolate transport via proton symport, reversible (GLYCLTt2r)
   Glycolate [extracellular space] + H+ [extracellular space] <-> Glycolate [cytosol] + H+ [cytosol]

15. Glycerol transport via channel (GLYCt)
   Glycerol [cytosol] <-> Glycerol [extracellular space]
   Genes: WP_050062294.1

16. Guanine reversible transport via proton symport (GUAt2r)
   Guanine [extracellular space] + H+ [extracellular space] -> Guanine [cytosol] + H+ [cytosol]
   Genes: WP_050060619.1

17. H2O transport via diffusion (H2Ot)
   H2O [extracellular space] <-> H2O [cytosol]
   Genes: WP_050062359.1 (can also be spontaneous)

18. H2St
   Hydrogen sulfide [extracellular space] <-> Hydrogen sulfide [cytosol]
   Genes: none (spontaneous)

19. Hypoxanthine reversible transport via proton symport (HXANt2r)
   H+ [extracellular space] + Hypoxanthine [extracellular space] -> H+ [cytosol] + Hypoxanthine [cytosol]
   Genes: WP_050060619.1

20. Indole transport via proton symport, reversible (INDOLEt2r)
   H+ [extracellular space] + Indole [extracellular space] <-> H+ [cytosol] + Indole [cytosol]

21. Lactose transport via proton symport (LCTSt)
   H+ [extracellular space] + Lactose [extracellular space] <-> H+ [cytosol] + Lactose [cytosol]

22. L lactate reversible transport via proton symport (L_LACt2r)
   H+ [extracellular space] + L-Lactate [extracellular space] <-> H+ [cytosol] + L-Lactate [cytosol]
   Genes: WP_050057685.1

23. LYStiDF (LYSt5r)
   L-Lysine [extracellular space] <-> L-Lysine [cytosol]
   Genes: WP_082125563.1

24. Sodium proton antiporter  HNA is 11 (NAt3_1)
   Sodium [cytosol] + H+ [extracellular space] -> H+ [cytosol] + Sodium [extracellular space]
   Genes: WP_082125667.1

25. Ammonia reversible transport (NH4t)
   Ammonium [extracellular space] <-> Ammonium [cytosol]
   Genes: WP_050057691.1 (can also be spontaneous)

26. NMN transport via NMN glycohydrolase (NMNt7), EC 3.2.2.14
   H2O [cytosol] + NMN [extracellular space] -> H+ [cytosol] + Nicotinamide [cytosol] + Alpha-D-Ribose 5-phosphate [cytosol]

27. NO transport (diffusion) (NOt)
   Nitric oxide [extracellular space] <-> Nitric oxide [cytosol]

28. O2 transport  diffusion (O2t)
   O2 [extracellular space] <-> O2 [cytosol]
   Genes: none (spontaneous)

29. Phosphate reversible transport via symport (PIt2r)
   H+ [extracellular space] + Phosphate [extracellular space] <-> H+ [cytosol] + Phosphate [cytosol]
   Genes: WP_050060339.1 or WP_082125271.1

30. L proline reversible transport via proton symport (PROt2r)
   H+ [extracellular space] + L-Proline [extracellular space] <-> H+ [cytosol] + L-Proline [cytosol]
   Genes: WP_050058176.1 or WP_050058303.1

31. Spermidine transport out via proton antiport (SPMDt3)
   Spermidine [cytosol] + H+ [extracellular space] -> H+ [cytosol] + Spermidine [extracellular space]
   Genes: WP_082125461.1

32. Succinate transport via proton symport (SUCCt2r)
   H+ [extracellular space] + Succinate [extracellular space] <-> H+ [cytosol] + Succinate [cytosol]
   Genes: WP_050059627.1

33. Urea transport via facilitate diffusion (UREAt)
   Urea [extracellular space] <-> Urea [cytosol]
   Genes: WP_050062294.1

34. Uridine transport in via proton symport (URIt2)
   H+ [extracellular space] + Uridine [extracellular space] -> H+ [cytosol] + Uridine [cytosol]
   Genes: WP_050060042.1

35. Ornithine transport via diffusion (ORNt)
   Ornithine [extracellular space] <-> Ornithine [cytosol]
   Genes: WP_082125563.1

36. Putrescine/ornithine antiporter (PTRCORNt7)
   Ornithine [cytosol] + Putrescine [extracellular space] <-> Putrescine [cytosol] + Ornithine [extracellular space]
   Genes: WP_050060080.1